# Protein homeostasis > ubiquitin-proteasome system > ubiquitin-fold protein conjugation > Cullin-based ubiquitylation complexes > SKP1-CUL1-FBX (SCF) E3 ubiquitin ligase complexes > F-BOX substrate adaptor activities > substrate adaptor (UFO)

Organism: Tripterygium wilfordii
Source: MapMan bin assignment (PLAZA 5.0)

Genes assigned to this bin (1):
- TWI73G0225

Identifier: 19.2.2.8.1.4.1
Parent bin: Protein homeostasis > ubiquitin-proteasome system > ubiquitin-fold protein conjugation > Cullin-based ubiquitylation complexes > SKP1-CUL1-FBX (SCF) E3 ubiquitin ligase complexes > F-BOX substrate adaptor activities
